# Steroid degradation - Shewanella algae
KEGG pathway salg00984
Organism: Shewanella algae (Prokaryotes > Bacteria > other Gammaproteobacteria > Shewanella)
Derived from the reference map by orthology, which does not show that the pathway is active here.
Only part of this genome's gene assignments is listed here.
Class: Metabolism > Xenobiotics biodegradation and metabolism

## Reactions
  3-[(3aS,4S,5R,7aS)-5-Hydroxy-7a-methyl-1-oxooctahydro-1H-inden-4-yl]-3-oxopropanoyl-CoA => Acetyl-CoA + (3aS,4S,5R,7aS)-5-Hydroxy-7a-methyl-1-oxooctahydro-1H-indene-4-carboxyl-CoA. 3-[(3aS,4S,5R,7aS)-5-Hydroxy-7a-methyl-1-oxooctahydro-1H-inden-4-yl]-3-oxopropanoyl-CoA + CoA <=> (3aS,4S,5R,7aS)-5-Hydroxy-7a-methyl-1-oxooctahydro-1H-indene-4-carboxyl-CoA + Acetyl-CoA (R13479, EC 2.3.1.16). Catalysed by acetyl-CoA acyltransferase: fadA (BS332_07205), BS332_20290.
  9-Carboxy-6-methyl-3,7-dioxononanoyl-CoA => Acetyl-CoA + 7-Carboxy-4-methyl-5-oxoheptanoyl-CoA. 9-Carboxy-6-methyl-3,7-dioxononanoyl-CoA + CoA <=> 7-Carboxy-4-methyl-5-oxoheptanoyl-CoA + Acetyl-CoA (R13483, EC 2.3.1.16). Catalysed by acetyl-CoA acyltransferase: fadA, BS332_20290.
  3,24-Dioxocholest-4-en-26-oyl-CoA => Propanoyl-CoA + 3-Oxochol-4-en-24-oyl-CoA. 3,24-Dioxocholest-4-en-26-oyl-CoA + CoA <=> 3-Oxochol-4-en-24-oyl-CoA + Propanoyl-CoA (R13467, EC 2.3.1.16). Catalysed by acetyl-CoA acyltransferase: fadA, BS332_20290.
  3,22-Dioxochol-4-en-24-oyl-CoA => Acetyl-CoA + 3-Oxopregnene-20-carboxyl-CoA. 3,22-Dioxochol-4-en-24-oyl-CoA + CoA <=> 3-Oxopregnene-20-carboxyl-CoA + Acetyl-CoA (R13471, EC 2.3.1.16). Catalysed by acetyl-CoA acyltransferase: fadA, BS332_20290.
